Organism: Oceanihabitans IOP 32, genome GCF_009498295.1 (Bacteroidota); 10 of 16 orthologous groups of one pathway present.

- RsmA, 16S rRNA A1518 and A1519 N6-dimethyltransferase RsmA/KsgA/DIM1 (COG0030; EC 2.1.1.182): FEZ18_RS07165 (WP_153267693.1, 266 aa), FEZ18_RS11375 (WP_088653487.1, 266 aa)
- RsmB, 16S rRNA C967 or C1407 C5-methylase, RsmB/RsmF family (COG0144; EC 2.1.1.176): FEZ18_RS09090 (WP_153268015.1, 404 aa)
- RsmD, 16S rRNA G966 N2-methylase RsmD (COG0742; EC 2.1.1.171): FEZ18_RS12645 (WP_153268653.1, 179 aa)
- RsmE, 16S rRNA U1498 N3-methylase RsmE (COG1385; EC 2.1.1.193): FEZ18_RS11820 (WP_153268507.1, 234 aa)
- RsmG, 16S rRNA G527 N7-methylase RsmG (COG0357; EC 2.1.1.170): FEZ18_RS11650 (WP_153268474.1, 209 aa)
- RmsH, 16S rRNA C1402 N4-methylase RsmH (COG0275; EC 2.1.1.199): FEZ18_RS03590 (WP_153267054.1, 298 aa)
- RsmI, 16S rRNA C1402 (ribose-2'-O) methylase RsmI (COG0313; EC 2.1.1.198): FEZ18_RS00015 (WP_153266407.1, 238 aa), FEZ18_RS07030 (WP_153267669.1, 224 aa)
- RimM, 16S rRNA maturation factor RimM (COG0806): FEZ18_RS03810 (WP_153267092.1, 174 aa)
- RsuA, 16S rRNA U516 or 23S rRNA U2605 pseudouridylate synthase RsuA (COG1187; EC 5.4.99.19): FEZ18_RS04265 (WP_153267176.1, 280 aa), FEZ18_RS10455 (WP_153268261.1, 190 aa), FEZ18_RS12855 (WP_153268688.1, 252 aa)
- YbeY, 16S rRNA maturation RNase YbeY (COG0319): FEZ18_RS06500 (WP_153267570.1, 137 aa)
Not found in this genome: RsmC (COG2813), IMP4 (COG2136), Nop10 (COG2260), Tsr3 (COG2042), GAR1 (COG3277), RlmE (COG0293)

Pathway or system: 16S rRNA modification.
